One subsystem of AGORA2 Bacteroides caccae ERR1022460, a genome-scale metabolic model of Bacteroides caccae ERR1022460, version 2.01: 10 reactions and 8 genes.

reaction | equation | compartment | EC | gene rule | PMID
acyl-carrier protein synthase | apoprotein + CoA -> acyl carrier protein + H+ + adenosine 3,5-bismonophosphate(4-) | cytosol | 2.7.8.7 | - | -
3-methyl-2-oxobutanoate hydroxymethyltransferase | 3-methyl-2-oxobutanoate + H2O + 5,10-Methylenetetrahydrofolate -> 2-Dehydropantoate + 5,6,7,8-Tetrahydrofolate | cytosol | 2.1.2.11 | ERR1022460.contigs.RAST.CDS.4687 | -
2 dehydropantoate 2 reductase | 2-Dehydropantoate + H+ + NADPH <-> NADP+ + (R)-Pantoate | cytosol | 1.1.1.169 | ERR1022460.contigs.RAST.CDS.1595 or ERR1022460.contigs.RAST.CDS.4116 | -
pantothenate synthase | beta-alanine + ATP + (R)-Pantoate -> AMP + H+ + (R)-Pantothenate + Diphosphate | cytosol | 6.3.2.1 | ERR1022460.contigs.RAST.CDS.2884 | -
Pantothenate Kinase | ATP + (R)-Pantothenate -> D-4-Phosphopantothenate + ADP + H+ | cytosol | 2.7.1.33 | ERR1022460.contigs.RAST.CDS.938 | -
Phosphopantothenate-Cysteine Ligase | D-4-Phosphopantothenate + ATP + L-cysteine -> N-((R)-4-Phosphopantothenoyl)-L-cysteine + AMP + H+ + Diphosphate | cytosol | 6.3.2.-, 6.3.2.5 | ERR1022460.contigs.RAST.CDS.1033 | -
Phosphopantothenoylcysteine Decarboxylase | N-((R)-4-Phosphopantothenoyl)-L-cysteine + H+ -> CO2 + Pantetheine 4-phosphate | cytosol | 4.1.1.36 | ERR1022460.contigs.RAST.CDS.1033 and ERR1022460.contigs.RAST.CDS.1033 | -
Phosphopantetheine Adenylyltransferase (Ec 2.7.7.3) | ATP + H+ + Pantetheine 4-phosphate -> Dephospho-CoA + Diphosphate | cytosol | - | ERR1022460.contigs.RAST.CDS.4051 | -
Dephospho Coenzyme A Kinase | ATP + Dephospho-CoA -> ADP + CoA + H+ | cytosol | 2.7.1.24 | ERR1022460.contigs.RAST.CDS.417 | -
(R)-4-Phosphopantothenate:L-Cysteine Ligase Ec:6.3.2.5 | D-4-Phosphopantothenate + CTP + L-cysteine -> N-((R)-4-Phosphopantothenoyl)-L-cysteine + CMP + H+ + Diphosphate | cytosol | 6.3.2.5 | ERR1022460.contigs.RAST.CDS.1033 | -

Subsystem: CoA synthesis